Organism: Solanum lycopersicum

Inferred computationally, by protein orthology, from the curated rice pathway; names of forms and residue numbers follow that pathway's proteins.

Steps:

1. Binding of ORC at replication origin
ATP + ORC1-6 + origin of replication → Origin of replication:ORC1-6
Takes place in: nucleoplasm
Where:
  ORC1-6 = complex of LOC101259026, LOC101247031, LOC101250867, Ghost homologue of ORC4, Solyc01g094760.3, LOC101264324
  Origin of replication:ORC1-6 = complex of ORC1-6, origin of replication

Participating genes (5): LOC101247031, LOC101250867, LOC101259026, LOC101264324, Solyc01g094760.3

Name of the pathway: Assembly of pre-replication complex
Plant Reactome R-SLY-9640882

Part of: G1/S transition